# Cytoskeleton organisation > actin and tubulin folding > Prefoldin co-chaperone complex > component PFD2

Organism: Quercus lobata
Source: MapMan bin assignment (PLAZA 5.0)

Genes assigned to this bin (1):
- PDF2 (prefoldin 2)

Identifier: 20.3.2.2
Parent bin: Cytoskeleton organisation > actin and tubulin folding > Prefoldin co-chaperone complex
